# signalling > phosphinositides

Organism: Eucalyptus grandis
Source: MapMan bin assignment (MapMan 3, Phytozome 201)

Genes assigned to this bin (10):
EUGRSUZ_G00449, EUGRSUZ_K02976, EUGRSUZ_L03231, LOC104419580, LOC104419662, LOC104422902, LOC104425400, LOC104437959, LOC104452643, XM_030635022.1

Further genes annotated to more specific terms (28):
LOC104438996, LOC104422896, LOC104449538, LOC104432644, LOC104421153, LOC104454538, EUGRSUZ_L02369, LOC104453721, LOC104421075, XM_030639328.1, LOC104454389, EUGRSUZ_D02140, LOC104419801, LOC104422365, LOC104455721, LOC104444168, LOC104422368, LOC104419961, LOC104422367, EUGRSUZ_L02782, LOC104443532, LOC104437951, EUGRSUZ_G01110, LOC104433199, LOC104418130,
LOC104421076, LOC104441344, XM_030633846.1

Identifier: 30.4
Parent bin: signalling
Child terms with annotated genes: signalling > phosphinositides > phosphatidylinositol-4-phosphate 5-kinase (12); signalling > phosphinositides > phosphatidylinositol 4-kinase (2); signalling > phosphinositides > bis(5''-nucleosyl)-tetraphosphatase (2); signalling > phosphinositides > phosphoinositide phospholipase C (8); signalling > phosphinositides > inositol-1,3,4-trisphosphate 5/6-kinase (4)
